# Protein modification > lipidation > glycophosphatidylinositol (GPI) anchor addition > GPI pre-assembly > GPI N-acetylglucosamine transferase complex > component PIG-P

Organism: Digitaria exilis
Source: MapMan bin assignment (PLAZA 5.0)

Genes assigned to this bin (4):
Dexi7A01G0023090, Dexi7B01G0023810, Dexi9A01G0047590, Dexi9B01G0046920

Identifier: 18.3.4.1.1.4
Parent bin: Protein modification > lipidation > glycophosphatidylinositol (GPI) anchor addition > GPI pre-assembly > GPI N-acetylglucosamine transferase complex
